A KEGG organism pathway
Organism: Kocuria palustris (Prokaryotes > Bacteria > Actinomycetota > Kocuria)
The steps and any description are KEGG's general ones. This genome's genes are matched to them by orthology.

Reaction sequence 1
(1) 5-(2-Hydroxyethyl)-4-methylthiazole => 4-Methyl-5-(2-phosphooxyethyl)thiazole. ATP + 5-(2-Hydroxyethyl)-4-methylthiazole <=> ADP + 4-Methyl-5-(2-phosphooxyethyl)thiazole (R04448, EC 2.7.1.50). Catalysed by hydroxyethylthiazole kinase: KPaMU14_05195, KPaMU14_08495.
(2) New starting compound: 4-Amino-5-hydroxymethyl-2-methylpyrimidine => 4-Amino-2-methyl-5-(phosphooxymethyl)pyrimidine. ATP + 4-Amino-5-hydroxymethyl-2-methylpyrimidine <=> ADP + 4-Amino-2-methyl-5-(phosphooxymethyl)pyrimidine (R03471, EC 2.7.1.49). Catalysed by hydroxymethylpyrimidine/phosphomethylpyrimidine kinase: KPaMU14_05205.
(3) 4-Amino-2-methyl-5-(phosphooxymethyl)pyrimidine => 4-Amino-5-hydroxymethyl-2-methylpyrimidine diphosphate. ATP + 4-Amino-2-methyl-5-(phosphooxymethyl)pyrimidine <=> ADP + 4-Amino-5-hydroxymethyl-2-methylpyrimidine diphosphate (R04509, EC 2.7.4.7). Catalysed by hydroxymethylpyrimidine/phosphomethylpyrimidine kinase: KPaMU14_05205.
(4) 4-Amino-5-hydroxymethyl-2-methylpyrimidine diphosphate + 4-Methyl-5-(2-phosphooxyethyl)thiazole => Thiamin monophosphate. 4-Amino-5-hydroxymethyl-2-methylpyrimidine diphosphate + 4-Methyl-5-(2-phosphooxyethyl)thiazole <=> Diphosphate + Thiamin monophosphate (R03223, EC 2.5.1.3). Catalysed by thiamine-phosphate pyrophosphorylase: KPaMU14_05200, KPaMU14_08490.

Reaction sequence 2 (genes listed for only part of it)
(1) Glycine + NAD+ => ADP-5-ethyl-4-methylthiazole-2-carboxylate. Reaction R12026. No gene is listed for this step.
(2) ADP-5-ethyl-4-methylthiazole-2-carboxylate => 2-(2-Carboxy-4-methylthiazol-5-yl)ethyl phosphate. Reaction R10711. No gene is listed for this step.
(3) New starting compound: Aminoimidazole ribotide => 4-Amino-2-methyl-5-(phosphooxymethyl)pyrimidine. Reaction R03472. No gene is listed for this step.
(4) 4-Amino-2-methyl-5-(phosphooxymethyl)pyrimidine => 4-Amino-5-hydroxymethyl-2-methylpyrimidine diphosphate. Reaction R04509 (KPaMU14_05205), as in step 3 of reaction sequence 1.
(5) 4-Amino-5-hydroxymethyl-2-methylpyrimidine diphosphate + 2-(2-Carboxy-4-methylthiazol-5-yl)ethyl phosphate => Thiamin monophosphate. 4-Amino-5-hydroxymethyl-2-methylpyrimidine diphosphate + 2-(2-Carboxy-4-methylthiazol-5-yl)ethyl phosphate <=> Thiamin monophosphate + Diphosphate + CO2 (R10712, EC 2.5.1.3). Catalysed by thiamine-phosphate pyrophosphorylase: KPaMU14_05200, KPaMU14_08490.
(6) Thiamin monophosphate => Thiamin diphosphate. ATP + Thiamin monophosphate <=> ADP + Thiamin diphosphate (R00617, EC 2.7.4.16). Catalysed by thiamine-monophosphate kinase: KPaMU14_04485.

Further reactions
  Thiamin monophosphate => Thiamine. Thiamin monophosphate + H2O <=> Thiamine + Orthophosphate (R02135, EC 3.1.3.100). Catalysed by ribosome biogenesis GTPase / thiamine phosphate phosphatase: KPaMU14_04025.
  Thiamin diphosphate => Thiamin monophosphate. Thiamin diphosphate + H2O <=> Thiamin monophosphate + Orthophosphate (R00615, EC 3.6.1.-). Catalysed by ribosome biogenesis GTPase / thiamine phosphate phosphatase: KPaMU14_04025.
  Thiamin diphosphate => Thiamin triphosphate. Thiamin diphosphate + ADP <=> Thiamin triphosphate + AMP (R11319, EC 2.7.4.3). Catalysed by adenylate kinase: KPaMU14_09815.
  D-Glyceraldehyde 3-phosphate + Pyruvate => 1-Deoxy-D-xylulose 5-phosphate. Pyruvate + D-Glyceraldehyde 3-phosphate <=> 1-Deoxy-D-xylulose 5-phosphate + CO2 (R05636, EC 2.2.1.7). Catalysed by 1-deoxy-D-xylulose-5-phosphate synthase: KPaMU14_06935.
  [Enzyme]-cysteine + L-Cysteine => [Enzyme]-S-sulfanylcysteine. [Enzyme]-cysteine + L-Cysteine <=> [Enzyme]-S-sulfanylcysteine + L-Alanine (R07460, EC 2.8.1.7). Catalysed by cysteine desulfurase: KPaMU14_03675.

The pathway described above: Thiamine metabolism - Kocuria palustris
KEGG pathway kpl00730
Class: Metabolism > Metabolism of cofactors and vitamins

Modules complete in this genome
  Thiamine salvage pathway, HMP/HET => TMP (M00899)
